A KEGG organism pathway
Organism: Burkholderia semiarida (Prokaryotes > Bacteria > Betaproteobacteria > Burkholderia)
Derived from the reference map by orthology, which does not show that the pathway is active here.
Only part of this genome's gene assignments is listed here.

[Reaction sequence 1 (genes listed for only part of it)]
Step 1: 5-Phospho-alpha-D-ribose 1-diphosphate + L-Glutamine => 5-Phosphoribosylamine. 5-Phosphoribosylamine + Diphosphate + L-Glutamate <=> L-Glutamine + 5-Phospho-alpha-D-ribose 1-diphosphate + H2O (R01072, EC 2.4.2.14). Catalysed by amidophosphoribosyltransferase: purF (R0290_24645).
Step 2: 5-Phosphoribosylamine => 5'-Phosphoribosylglycinamide. ATP + 5-Phosphoribosylamine + Glycine <=> ADP + Orthophosphate + 5'-Phosphoribosylglycinamide (R04144, EC 6.3.4.13). Catalysed by phosphoribosylamine---glycine ligase: purD (R0290_11860).
Step 3: 5'-Phosphoribosylglycinamide => 5'-Phosphoribosyl-N-formylglycinamide. 10-Formyltetrahydrofolate + 5'-Phosphoribosylglycinamide <=> Tetrahydrofolate + 5'-Phosphoribosyl-N-formylglycinamide (R04325, EC 2.1.2.2). Catalysed by phosphoribosylglycinamide formyltransferase 1: purN (R0290_12880).
Step 4: 5'-Phosphoribosyl-N-formylglycinamide => 2-(Formamido)-N1-(5'-phosphoribosyl)acetamidine. ATP + 5'-Phosphoribosyl-N-formylglycinamide + L-Glutamine + H2O <=> ADP + Orthophosphate + 2-(Formamido)-N1-(5'-phosphoribosyl)acetamidine + L-Glutamate (R04463, EC 6.3.5.3). Catalysed by phosphoribosylformylglycinamidine synthase: purL (R0290_09640).
Step 5: 2-(Formamido)-N1-(5'-phosphoribosyl)acetamidine => Aminoimidazole ribotide. ATP + 2-(Formamido)-N1-(5'-phosphoribosyl)acetamidine <=> ADP + Orthophosphate + Aminoimidazole ribotide (R04208, EC 6.3.3.1). Catalysed by phosphoribosylformylglycinamidine cyclo-ligase: purM (R0290_03685).
Step 6: Aminoimidazole ribotide => 5-Carboxyamino-1-(5-phospho-D-ribosyl)imidazole. ATP + Aminoimidazole ribotide + HCO3- <=> ADP + Orthophosphate + 5-Carboxyamino-1-(5-phospho-D-ribosyl)imidazole (R07404, EC 6.3.4.18). Catalysed by 5-(carboxyamino)imidazole ribonucleotide synthase: R0290_13460.
Step 7: 5-Carboxyamino-1-(5-phospho-D-ribosyl)imidazole <=> 1-(5-Phospho-D-ribosyl)-5-amino-4-imidazolecarboxylate (R07405, EC 5.4.99.18). Catalysed by 5-(carboxyamino)imidazole ribonucleotide mutase: purE (R0290_13465).
Step 8: 1-(5-Phospho-D-ribosyl)-5-amino-4-imidazolecarboxylate <=> 1-(5'-Phosphoribosyl)-5-amino-4-(N-succinocarboxamide)-imidazole. Reaction R04591.
Step 9: 1-(5'-Phosphoribosyl)-5-amino-4-(N-succinocarboxamide)-imidazole <=> 1-(5'-Phosphoribosyl)-5-amino-4-imidazolecarboxamide. 1-(5'-Phosphoribosyl)-5-amino-4-(N-succinocarboxamide)-imidazole <=> Fumarate + 1-(5'-Phosphoribosyl)-5-amino-4-imidazolecarboxamide (R04559, EC 4.3.2.2). Catalysed by adenylosuccinate lyase: purB (R0290_03175).
Step 10: 1-(5'-Phosphoribosyl)-5-amino-4-imidazolecarboxamide => 1-(5'-Phosphoribosyl)-5-formamido-4-imidazolecarboxamide. 10-Formyltetrahydrofolate + 1-(5'-Phosphoribosyl)-5-amino-4-imidazolecarboxamide <=> Tetrahydrofolate + 1-(5'-Phosphoribosyl)-5-formamido-4-imidazolecarboxamide (R04560, EC 2.1.2.3). Catalysed by phosphoribosylaminoimidazolecarboxamide formyltransferase / IMP cyclohydrolase: purH (R0290_03305).
Step 11: 1-(5'-Phosphoribosyl)-5-formamido-4-imidazolecarboxamide <=> IMP. IMP + H2O <=> 1-(5'-Phosphoribosyl)-5-formamido-4-imidazolecarboxamide (R01127, EC 3.5.4.10). Catalysed by phosphoribosylaminoimidazolecarboxamide formyltransferase / IMP cyclohydrolase: purH.

[Reaction sequence 2]
Step 1: IMP => Xanthosine 5'-phosphate. IMP + NAD+ + H2O <=> Xanthosine 5'-phosphate + NADH + H+ (R01130, EC 1.1.1.205). Catalysed by IMP dehydrogenase: guaB (R0290_10140).
Step 2: Xanthosine 5'-phosphate => GMP. ATP + Xanthosine 5'-phosphate + Ammonia <=> AMP + Diphosphate + GMP (R01230, EC 6.3.5.2). Catalysed by GMP synthase (glutamine-hydrolysing): R0290_02290, R0290_08560, guaA (R0290_10130). Alternatively: ATP + Xanthosine 5'-phosphate + L-Glutamine + H2O <=> AMP + Diphosphate + GMP + L-Glutamate (R01231, EC 6.3.5.2). Catalysed by GMP synthase (glutamine-hydrolysing): R0290_02290, R0290_08560, guaA.
Step 3: GMP <=> GDP. ATP + GMP <=> ADP + GDP (R00332, EC 2.7.4.8). Catalysed by guanylate kinase: gmk (R0290_04770).
Step 4: GDP <=> GTP. ATP + GDP <=> ADP + GTP (R00330, EC 2.7.4.6). Catalysed by nucleoside-diphosphate kinase: ndk (R0290_09135).

[Reaction sequence 3]
Step 1: IMP => N6-(1,2-Dicarboxyethyl)-AMP. GTP + IMP + L-Aspartate <=> GDP + Orthophosphate + N6-(1,2-Dicarboxyethyl)-AMP (R01135, EC 6.3.4.4). Catalysed by adenylosuccinate synthase: R0290_09065.
Step 2: N6-(1,2-Dicarboxyethyl)-AMP => AMP. N6-(1,2-Dicarboxyethyl)-AMP <=> Fumarate + AMP (R01083, EC 4.3.2.2). Catalysed by adenylosuccinate lyase: purB.
Step 3: AMP <=> ADP. ATP + AMP <=> 2 ADP (R00127, EC 2.7.4.3). Catalysed by adenylate kinase: adk (R0290_13075).
Step 4: ADP <=> ATP. ATP + NDP <=> ADP + Nucleoside triphosphate (R00331, EC 2.7.4.6). Catalysed by nucleoside-diphosphate kinase: ndk.

[Reaction sequence 4 (genes listed for only part of it)]
Step 1: Xanthine => Urate. Reaction R02103 or R02107.
Step 2: Urate => 5-Hydroxyisourate. Reaction R02106 or R09514.
Step 3: 5-Hydroxyisourate => 5-Hydroxy-2-oxo-4-ureido-2,5-dihydro-1H-imidazole-5-carboxylate. 5-Hydroxyisourate + H2O <=> 5-Hydroxy-2-oxo-4-ureido-2,5-dihydro-1H-imidazole-5-carboxylate (R06601, EC 3.5.2.17). Catalysed by 5-hydroxyisourate hydrolase: uraH (R0290_09935).
Step 4: 5-Hydroxy-2-oxo-4-ureido-2,5-dihydro-1H-imidazole-5-carboxylate => (S)-Allantoin. 5-Hydroxy-2-oxo-4-ureido-2,5-dihydro-1H-imidazole-5-carboxylate <=> (S)-Allantoin + CO2 (R06604, EC 4.1.1.97). Catalysed by 2-oxo-4-hydroxy-4-carboxy-5-ureidoimidazoline decarboxylase: uraD (R0290_09960).
Step 5: (S)-Allantoin <=> Allantoate. (S)-Allantoin + H2O <=> Allantoate (R02425, EC 3.5.2.5). Catalysed by allantoinase: puuE (R0290_09965).
Step 6: Allantoate <=> Urea. Allantoate + H2O <=> (S)-Ureidoglycolate + Urea (R02422, EC 3.5.3.4). Catalysed by allantoicase: alc (R0290_03065), alc (R0290_09955).

[Reaction sequence 5 (genes listed for only part of it)]
Step 1: AMP => IMP. Reaction R00181.
Step 2: IMP => Inosine. IMP + H2O <=> Inosine + Orthophosphate (R01126, EC 3.1.3.5). Catalysed by 5'/3'-nucleotidase: surE (R0290_09175), surE (R0290_21760).
Step 3: From the substrate of step 1: AMP => Adenosine. AMP + H2O <=> Adenosine + Orthophosphate (R00183, EC 3.1.3.5). Catalysed by 5'/3'-nucleotidase: surE.
Step 4: Adenosine => Inosine. Adenosine + H2O <=> Inosine + Ammonia (R01560, EC 3.5.4.4). Catalysed by adenosine deaminase: R0290_21075; purine-nucleoside/S-methyl-5'-thioadenosine phosphorylase / adenosine deaminase: pgeF (R0290_09020).
Step 5: Inosine <=> Hypoxanthine. Inosine + Orthophosphate <=> Hypoxanthine + alpha-D-Ribose 1-phosphate (R01863, EC 2.4.2.1). Catalysed by purine-nucleoside/S-methyl-5'-thioadenosine phosphorylase / adenosine deaminase: pgeF.
Step 6: Hypoxanthine => Xanthine. Reaction R01768 or R01769.
Step 7: Xanthine => Urate. Reaction R02103 or R02107.

[Reaction sequence 6 (genes listed for only part of it)]
Step 1: GMP => Guanosine. GMP + H2O <=> Guanosine + Orthophosphate (R01227, EC 3.1.3.5). Catalysed by 5'/3'-nucleotidase: surE.
Step 2: Guanosine <=> Guanine. Guanosine + Orthophosphate <=> Guanine + alpha-D-Ribose 1-phosphate (R02147, EC 2.4.2.1). Catalysed by purine-nucleoside/S-methyl-5'-thioadenosine phosphorylase / adenosine deaminase: pgeF.
Step 3: Guanine => Xanthine. Guanine + H2O <=> Xanthine + Ammonia (R01676, EC 3.5.4.3). Catalysed by guanine deaminase: guaD (R0290_04880).
Step 4: Xanthine => Urate. Reaction R02103 or R02107.

[Further reactions]
- Hypoxanthine => IMP. IMP + Diphosphate <=> Hypoxanthine + 5-Phospho-alpha-D-ribose 1-diphosphate (R01132, EC 2.4.2.8). Catalysed by hypoxanthine phosphoribosyltransferase: R0290_02795.
- dAMP <=> dADP. ATP + dAMP <=> ADP + dADP (R01547, EC 2.7.4.3). Catalysed by adenylate kinase: adk.
- dADP <=> dATP. ATP + dADP <=> ADP + dATP (R01137, EC 2.7.4.6). Catalysed by nucleoside-diphosphate kinase: ndk.
- dAMP <=> Deoxyadenosine. dAMP + H2O <=> Deoxyadenosine + Orthophosphate (R02088, EC 3.1.3.5). Catalysed by 5'/3'-nucleotidase: surE.
- Deoxyadenosine => Deoxyinosine. Deoxyadenosine + H2O <=> Deoxyinosine + Ammonia (R02556, EC 3.5.4.4). Catalysed by adenosine deaminase: R0290_21075.
- Adenosine <=> Adenine. Adenosine + Orthophosphate <=> Adenine + alpha-D-Ribose 1-phosphate (R01561, EC 2.4.2.1). Catalysed by purine-nucleoside/S-methyl-5'-thioadenosine phosphorylase / adenosine deaminase: pgeF.
- Xanthine => Xanthosine 5'-phosphate. Xanthosine 5'-phosphate + Diphosphate <=> Xanthine + 5-Phospho-alpha-D-ribose 1-diphosphate (R02142, EC 2.4.2.8). Catalysed by hypoxanthine phosphoribosyltransferase: R0290_02795.
- Xanthosine 5'-phosphate => Xanthosine. Xanthosine 5'-phosphate + H2O <=> Xanthosine + Orthophosphate (R02719, EC 3.1.3.5). Catalysed by 5'/3'-nucleotidase: surE.
- Urea => HCO3- + Ammonia. Urea + 2 H2O <=> HCO3- + 2 Ammonia (R13420, EC 3.5.1.5). Catalysed by urease subunit alpha: ureC (R0290_04295); urease subunit gamma: ureA (R0290_04305).
- Guanine => GMP. GMP + Diphosphate <=> Guanine + 5-Phospho-alpha-D-ribose 1-diphosphate (R01229, EC 2.4.2.8). Catalysed by hypoxanthine phosphoribosyltransferase: R0290_02795.
- dGDP <=> dGTP. ATP + dGDP <=> ADP + dGTP (R01857, EC 2.7.4.6). Catalysed by nucleoside-diphosphate kinase: ndk.
- dGMP <=> Deoxyguanosine. dGMP + H2O <=> Deoxyguanosine + Orthophosphate (R01968, EC 3.1.3.5). Catalysed by 5'/3'-nucleotidase: surE.
- dGMP <=> dGDP. ATP + dGMP <=> ADP + dGDP (R02090, EC 2.7.4.8). Catalysed by guanylate kinase: gmk.
- N6-Succino-2-amino-2'-deoxyadenylate => dZMP. N6-Succino-2-amino-2'-deoxyadenylate <=> dZMP + Fumarate (R12851, EC 4.3.2.2). Catalysed by adenylosuccinate lyase: purB.
- dZMP => dZDP. dZMP + ATP <=> dZDP + ADP (R12852, EC 2.7.4.8). Catalysed by guanylate kinase: gmk.
- dZDP => dZTP. dZDP + ATP <=> dZTP + ADP (R12853, EC 2.7.4.6). Catalysed by nucleoside-diphosphate kinase: ndk.
- GTP => Guanosine 3'-diphosphate 5'-triphosphate. ATP + GTP <=> AMP + Guanosine 3'-diphosphate 5'-triphosphate (R00429, EC 2.7.6.5). Catalysed by GTP diphosphokinase / guanosine-3',5'-bis(diphosphate) 3'-diphosphatase: R0290_29880.
- Guanosine 3'-diphosphate 5'-triphosphate <=> Guanosine 3',5'-bis(diphosphate). Guanosine 3'-diphosphate 5'-triphosphate + H2O <=> Guanosine 3',5'-bis(diphosphate) + Orthophosphate (R03409, EC 3.6.1.11, 3.6.1.40). Catalysed by exopolyphosphatase / guanosine-5'-triphosphate,3'-diphosphate pyrophosphatase: ppx (R0290_06335).
- Guanosine 3',5'-bis(diphosphate) <=> GDP. Guanosine 3',5'-bis(diphosphate) + H2O <=> GDP + Diphosphate (R00336, EC 3.1.7.2). Catalysed by GTP diphosphokinase / guanosine-3',5'-bis(diphosphate) 3'-diphosphatase: R0290_29880.
- IDP <=> ITP. ATP + IDP <=> ADP + ITP (R00722, EC 2.7.4.6). Catalysed by nucleoside-diphosphate kinase: ndk.
- dIDP <=> dITP. ATP + dIDP <=> ADP + dITP (R03530, EC 2.7.4.6). Catalysed by nucleoside-diphosphate kinase: ndk.
- 3'-AMP => Adenosine. 3'-AMP + H2O <=> Adenosine + Orthophosphate (R01562, EC 3.1.3.6). Catalysed by 5'/3'-nucleotidase: surE.
- Guanosine 3'-phosphate => Guanosine. Guanosine 3'-phosphate + H2O <=> Guanosine + Orthophosphate (R02148, EC 3.1.3.6). Catalysed by 5'/3'-nucleotidase: surE.
- Sulfate => Adenylyl sulfate. ATP + Sulfate <=> Diphosphate + Adenylyl sulfate (R00529, EC 2.7.7.4). Catalysed by sulfate adenylyltransferase subunit 1: R0290_12685; sulfate adenylyltransferase subunit 2: cysD (R0290_12690).
- Adenylyl sulfate => 3'-Phosphoadenylyl sulfate. ATP + Adenylyl sulfate <=> ADP + 3'-Phosphoadenylyl sulfate (R00509, EC 2.7.1.25). Catalysed by adenylylsulfate kinase: cysC (R0290_03725).

This pathway is Purine metabolism - Burkholderia semiarida.
KEGG pathway bser00230
Class: Metabolism > Nucleotide metabolism

[Modules complete in this genome]
- De novo purine biosynthesis, PRPP + glutamine => IMP (M00048)
- Adenine ribonucleotide biosynthesis, IMP => ADP,ATP (M00049)
- Guanine ribonucleotide biosynthesis, IMP => GDP,GTP (M00050)
- Purine degradation, xanthine => urea (M00546)
